L-kynurenine degradation in Puniceibacterium sediminis

Class: Amino-acid degradation. Proteins placed by automatic annotation (unreviewed entries).

Sub-pathway: L-alanine and anthranilate from L-kynurenine
Step 1 of 1: kynureninase (EC 3.7.1.3). Genes: kynU (SAMN06265370_101287, A0A238UYF3)
  L-kynurenine + H2O = anthranilate + L-alanine + H(+) [RHEA:16813]
  3-hydroxy-L-kynurenine + H2O = 3-hydroxyanthranilate + L-alanine + H(+) [RHEA:25143]
